Glycine, serine, alanine, and threonine metabolism in Mobilicoccus massiliensis DSM 29065
Subsystem of AGORA2 Mobilicoccus massiliensis DSM 29065, a genome-scale metabolic model of Mobilicoccus massiliensis DSM 29065, version 2.01. It holds 21 reactions and 29 genes.
Reactions are grouped by the subsystem they have in other AGORA2 strains.

1. aspartate kinase, irreversible (ASPKi)
   L-aspartate + ATP → 4-Phospho-L-aspartate + ADP  (cytoplasm)
   Genes: BN1197_RS10715

2. aspartate-semialdehyde dehydrogenase (ASAD), EC 1.2.1.11
   L-Aspartate 4-semialdehyde + Nicotinamide adenine dinucleotide phosphate + hydrogenphosphate ⇌ 4-Phospho-L-aspartate + proton + Nicotinamide adenine dinucleotide phosphate - reduced  (cytoplasm)
   Genes: BN1197_RS05900 or BN1197_RS10720

3. choline dehydrogenase (CHOLD), EC 1.1.1.-, 1.1.1.1
   Choline + Nicotinamide adenine dinucleotide → betaine aldehyde + proton + Nicotinamide adenine dinucleotide - reduced  (cytoplasm)
   Genes: BN1197_RS01785 or BN1197_RS03355

4. pro-D[c]:oxygen oxidoreductase (deaminating) (D_PROHOX), EC 1.4.3.3
   O2 + D-proline → 1-pyrroline-2-carboxylate + Hydrogen peroxide + proton  (cytoplasm)
   Genes: BN1197_RS15755

5. homoserine dehydrogenase (NADH) (HSDx), EC 1.1.1.3
   L-homoserine + Nicotinamide adenine dinucleotide ⇌ L-Aspartate 4-semialdehyde + proton + Nicotinamide adenine dinucleotide - reduced  (cytoplasm)
   Genes: BN1197_RS06495 or BN1197_RS01515

6. homoserine dehydrogenase (NADPH) (HSDy), EC 1.1.1.3
   L-homoserine + Nicotinamide adenine dinucleotide phosphate ⇌ L-Aspartate 4-semialdehyde + proton + Nicotinamide adenine dinucleotide phosphate - reduced  (cytoplasm)
   Genes: BN1197_RS01515 or BN1197_RS06495

7. homoserine kinase (HSK), EC 2.7.1.39
   ATP + L-homoserine → ADP + proton + O-phosphonato-L-homoserine(2-)  (cytoplasm)
   Genes: BN1197_RS01520

8. Threonine Synthase (THRS), EC 4.2.3.1
   Water + O-phosphonato-L-homoserine(2-) → hydrogenphosphate + L-threonine  (cytoplasm)
   Genes: BN1197_RS02045

9. Threonine Aldolase (THRAr), EC 4.1.2.5
   L-threonine ⇌ Acetaldehyde + Glycine  (cytoplasm)
   Genes: BN1197_RS11300

10. glycine-cleavage complex (GCCa), EC 1.4.4.2
   Glycine + proton + Lipoylprotein → S-Aminomethyldihydrolipoylprotein + Carbon dioxide  (cytoplasm)
   Genes: BN1197_RS14395

11. glycine cleavage complex (GCCb), EC 2.1.2.10
   S-Aminomethyldihydrolipoylprotein + 5,6,7,8-Tetrahydrofolate → Dihydrolipolprotein + 5,10-Methylenetetrahydrofolate + Ammonium  (cytoplasm)
   Genes: BN1197_RS14370 and (BN1197_RS15315 or BN1197_RS13520)

12. glycine-cleavage complex (GCCc), EC 1.8.1.4
   Dihydrolipolprotein + Nicotinamide adenine dinucleotide → proton + Lipoylprotein + Nicotinamide adenine dinucleotide - reduced  (cytoplasm)
   Genes: BN1197_RS01835

13. Glycine Hydroxymethyltransferase, Reversible (GHMT2r), EC 2.1.2.1
   L-serine + 5,6,7,8-Tetrahydrofolate ⇌ Glycine + Water + 5,10-Methylenetetrahydrofolate  (cytoplasm)
   Genes: BN1197_RS10820

14. glycine C-acetyltransferase (GLYAT), EC 2.3.1.29
   Acetyl-CoA + Glycine ⇌ L-2-amino-3-oxobutanoic acid + Coenzyme A  (cytoplasm)
   Genes: BN1197_RS02520

15. L-threonine dehydrogenase (THRD), EC 1.1.1.103
   Nicotinamide adenine dinucleotide + L-threonine → L-2-amino-3-oxobutanoic acid + proton + Nicotinamide adenine dinucleotide - reduced  (cytoplasm)
   Genes: BN1197_RS02525

16. L-Threonine Deaminase (THRD_L), EC 4.3.1.19
   L-threonine → 2-Oxobutanoate + Ammonium  (cytoplasm)
   Genes: BN1197_RS10880

17. 3-Phospho-D-glycerateNAD+ 2-oxidoreductase (PGCDr), EC 1.1.1.95
   3-Phospho-D-glycerate + Nicotinamide adenine dinucleotide ⇌ 3-phosphonatooxypyruvate(3-) + proton + Nicotinamide adenine dinucleotide - reduced  (cytoplasm)
   Genes: BN1197_RS00145 or BN1197_RS05585 or BN1197_RS07745 or BN1197_RS00260 or BN1197_RS05945

18. Phosphoserine Transaminase (PSERT), EC 2.6.1.52
   3-phosphonatooxypyruvate(3-) + L-glutamate → 2-Oxoglutarate + O-Phospho-L-serine  (cytoplasm)
   Genes: BN1197_RS11470

19. Phosphoserine Phosphatase (L-Serine) (PSP_L), EC 3.1.3.3
   Water + O-Phospho-L-serine → hydrogenphosphate + L-serine  (cytoplasm)
   Genes: BN1197_RS09635 or BN1197_RS14825

20. d_Serine deaminase (SERD_D), EC 4.3.1.18
   D-serine → Ammonium + Pyruvate  (cytoplasm)
   Genes: BN1197_RS08680

21. L-allo-Threonine Aldolase (THRA2i)
   L-Allo-threonine → Acetaldehyde + Glycine  (cytoplasm)
   Genes: BN1197_RS11300